Organism: Mus musculus (translated from human by orthology)
Evidence: text mining, prediction, high-throughput screens or automatic expansion of pathway diagrams; not curated as such by hand

Text-mined or predicted regulation:
Sqstm1 (Sequestosome-1) acts on [this gene product] [Sparser; PMID 31718395]
Transcription factors without a cited paper, each regulates transcription of [this gene product]: Ctcf, E2f1, E2f4, Egr1, Fos, Foxa1, Gata2, Gata3, Hnf4a, Mitf, Stat1, Tfap2c [PAZAR, DoRothEA confidence D]; Foxp1 [ARACNe-GTEx, PAZAR, DoRothEA confidence D]; Pax6 [ReMap, DoRothEA confidence D]
Phosphorylation at Ser64 by Sqstm1 [Sparser; PMID 31718395]

Target: Gem
Identifier: P55041
Protein name: GTP-binding protein GEM